LPS lipid A biosynthesis in Kutzneria viridogrisea DSM 43870

Class: Bacterial outer membrane biogenesis. Proteins placed by automatic annotation (unreviewed entries).

Member: UDP-N-acetylglucosamine diphosphorylase (EC 2.7.7.23); glucosamine-1-phosphate N-acetyltransferase (EC 2.3.1.157). Genes: glmU (KALB_789, W5VZ37)
  N-acetyl-alpha-D-glucosamine 1-phosphate + UTP + H(+) = UDP-N-acetyl-alpha-D-glucosamine + diphosphate [RHEA:13509]
  alpha-D-glucosamine 1-phosphate + acetyl-CoA = N-acetyl-alpha-D-glucosamine 1-phosphate + CoA + H(+) [RHEA:13725]
